MapMan bin: protein > synthesis > ribosomal protein > eukaryotic > 60S subunit > L12
Species: Eucalyptus grandis
Database: MapMan bin assignment (MapMan 3, Phytozome 201)
Identifier: 29.2.1.2.2.12
Parent bin: protein > synthesis > ribosomal protein > eukaryotic > 60S subunit

Genes assigned to this bin (2):
- LOC104426558 (60S ribosomal protein L12-1)
- LOC104435631 (60S ribosomal protein L12)
